Phospholipid biosynthesis in Nocardiopsis alba ATCC BAA-2165

Genome GCF_000294515.1 (Actinomycetota); 6 of 8 orthologous groups present.

- PlsC, 1-acyl-sn-glycerol-3-phosphate acyltransferase (COG0204; EC 2.3.1.51): B005_RS00405 (WP_017535119.1, 276 aa), B005_RS13740 (WP_017535479.1, 276 aa), B005_RS22760 (WP_041562034.1, 223 aa), B005_RS23450 (WP_014911110.1, 227 aa)
- CdsA, CDP-diglyceride synthetase (COG0575; EC 2.7.7.41): B005_RS14070 (WP_014913189.1, 311 aa)
- Cls, Phosphatidylserine/phosphatidylglycerophosphate/cardiolipin synthase (COG1502; EC 2.7.8.8): B005_RS05840 (WP_014911394.1, 412 aa)
- Psd, Phosphatidylserine decarboxylase (COG0688; EC 4.1.1.65): B005_RS24145 (WP_017535681.1, 222 aa)
- PgsA, Phosphatidylglycerophosphate synthase (COG0558; EC 2.7.8.5): B005_RS04715 (WP_014912685.1, 256 aa), B005_RS14290 (WP_014908529.1, 310 aa), B005_RS14880 (WP_014912224.1, 367 aa), B005_RS16065 (WP_017534215.1, 201 aa), B005_RS16890 (WP_014909638.1, 208 aa), B005_RS18480 (WP_014912242.1, 250 aa), B005_RS20315 (WP_014910605.1, 235 aa)
- PgpB, Membrane-associated phospholipid phosphatase (COG0671; EC 3.1.3.27): B005_RS17870 (WP_148281639.1, 508 aa)
Not found in this genome: PlsB (COG2937), PgpA (COG1267)
